Organism: Trogon melanurus. Proteins placed by automatic annotation (unreviewed entries).

Sub-pathway: protein N(6)-(lipoyl)lysine from lipoate
Step 2 of 2: lipoyl amidotransferase (EC 2.3.1.200). Genes: Lipt1 (TROMEL_R13001, A0A7L0E9K4)
  N(6)-[(R)-lipoyl]-L-lysyl-[glycine-cleavage complex H protein] + L-lysyl-[lipoyl-carrier protein] = L-lysyl-[glycine-cleavage complex H protein] + N(6)-[(R)-lipoyl]-L-lysyl-[lipoyl-carrier protein] [RHEA:16413]
  (R)-lipoyl-5'-AMP + L-lysyl-[lipoyl-carrier protein] = N(6)-[(R)-lipoyl]-L-lysyl-[lipoyl-carrier protein] + AMP + 2 H(+) [RHEA:20473]

Pathway: protein lipoylation via exogenous pathway (protein modification) in Trogon melanurus.
